A KEGG organism pathway
Organism: Pluralibacter gergoviae (Prokaryotes > Bacteria > Enterobacteria > Pluralibacter)
Genes are placed on KEGG's reference pathway by orthology. The organism may not use every step.

## Reaction sequence 1
1) 5-Phospho-alpha-D-ribose 1-diphosphate <=> 1-(5-Phospho-D-ribosyl)-ATP. 1-(5-Phospho-D-ribosyl)-ATP + Diphosphate <=> ATP + 5-Phospho-alpha-D-ribose 1-diphosphate (R01071, EC 2.4.2.17). Catalysed by ATP phosphoribosyltransferase: hisG (LG71_13085).
2) 1-(5-Phospho-D-ribosyl)-ATP => Phosphoribosyl-AMP. 1-(5-Phospho-D-ribosyl)-ATP + H2O <=> Phosphoribosyl-AMP + Diphosphate (R04035, EC 3.6.1.31). Catalysed by phosphoribosyl-AMP cyclohydrolase / phosphoribosyl-ATP pyrophosphohydrolase: LG71_13050.
3) Phosphoribosyl-AMP => 5-(5-Phospho-D-ribosylaminoformimino)-1-(5-phosphoribosyl)-imidazole-4-carboxamide. Phosphoribosyl-AMP + H2O <=> 5-(5-Phospho-D-ribosylaminoformimino)-1-(5-phosphoribosyl)-imidazole-4-carboxamide (R04037, EC 3.5.4.19). Catalysed by phosphoribosyl-AMP cyclohydrolase / phosphoribosyl-ATP pyrophosphohydrolase: LG71_13050.
4) 5-(5-Phospho-D-ribosylaminoformimino)-1-(5-phosphoribosyl)-imidazole-4-carboxamide <=> N-(5'-Phospho-D-1'-ribulosylformimino)-5-amino-1-(5''-phospho-D-ribosyl)-4-imidazolecarboxamide (R04640, EC 5.3.1.16). Catalysed by phosphoribosylformimino-5-aminoimidazole carboxamide ribotide isomerase: LG71_13060.
5) N-(5'-Phospho-D-1'-ribulosylformimino)-5-amino-1-(5''-phospho-D-ribosyl)-4-imidazolecarboxamide => D-erythro-1-(Imidazol-4-yl)glycerol 3-phosphate. N-(5'-Phospho-D-1'-ribulosylformimino)-5-amino-1-(5''-phospho-D-ribosyl)-4-imidazolecarboxamide + L-Glutamine <=> D-erythro-1-(Imidazol-4-yl)glycerol 3-phosphate + 1-(5'-Phosphoribosyl)-5-amino-4-imidazolecarboxamide + L-Glutamate (R04558, EC 4.3.2.10). Catalysed by imidazole glycerol-phosphate synthase subunit HisF: LG71_13055; imidazole glycerol-phosphate synthase subunit HisH: hisH (LG71_13065).
6) D-erythro-1-(Imidazol-4-yl)glycerol 3-phosphate => 3-(Imidazol-4-yl)-2-oxopropyl phosphate. D-erythro-1-(Imidazol-4-yl)glycerol 3-phosphate <=> 3-(Imidazol-4-yl)-2-oxopropyl phosphate + H2O (R03457, EC 4.2.1.19). Catalysed by imidazoleglycerol-phosphate dehydratase / histidinol-phosphatase: LG71_13070.
7) 3-(Imidazol-4-yl)-2-oxopropyl phosphate <=> L-Histidinol phosphate. L-Histidinol phosphate + 2-Oxoglutarate <=> 3-(Imidazol-4-yl)-2-oxopropyl phosphate + L-Glutamate (R03243, EC 2.6.1.9). Catalysed by histidinol-phosphate aminotransferase: LG71_13075.
8) L-Histidinol phosphate => L-Histidinol. L-Histidinol phosphate + H2O <=> L-Histidinol + Orthophosphate (R03013, EC 3.1.3.15). Catalysed by imidazoleglycerol-phosphate dehydratase / histidinol-phosphatase: LG71_13070; histidinol-phosphatase (PHP family): LG71_10295.
9) L-Histidinol => L-Histidinal. L-Histidinol + NAD+ <=> L-Histidinal + NADH + H+ (R03012, EC 1.1.1.23). Catalysed by histidinol dehydrogenase: hisD (LG71_13080).
10) L-Histidinal => L-Histidine. L-Histidinal + H2O + NAD+ <=> L-Histidine + NADH + H+ (R01163, EC 1.1.1.23). Catalysed by histidinol dehydrogenase: hisD.

## Reaction sequence 2 (genes listed for only part of it)
1) L-Histidine => Urocanate. L-Histidine <=> Urocanate + Ammonia (R01168, EC 4.3.1.3). Catalysed by histidine ammonia-lyase: LG71_20975.
2) Urocanate => 4-Imidazolone-5-propanoate. 4-Imidazolone-5-propanoate <=> Urocanate + H2O (R02914, EC 4.2.1.49). Catalysed by urocanate hydratase: LG71_20980.
3) 4-Imidazolone-5-propanoate => N-Formimino-L-glutamate. 4-Imidazolone-5-propanoate + H2O <=> N-Formimino-L-glutamate (R02288, EC 3.5.2.7). Catalysed by imidazolonepropionase: LG71_21005.
4) N-Formimino-L-glutamate => N-Formyl-L-glutamate. Reaction R02286. No gene is listed for this step.
5) N-Formyl-L-glutamate => L-Glutamate. Reaction R00525. No gene is listed for this step.
* Alternative to steps 4-5: N-Formimino-L-glutamate => L-Glutamate. N-Formimino-L-glutamate + H2O <=> L-Glutamate + Formamide (R02285, EC 3.5.3.8). Catalysed by formiminoglutamase: LG71_21000.

## Further reactions
* Imidazole-4-acetaldehyde => Imidazole-4-acetate. Imidazole-4-acetaldehyde + NAD+ + H2O <=> Imidazole-4-acetate + NADH + H+ (R04065, EC 1.2.1.3). Catalysed by aldehyde dehydrogenase (NAD+): LG71_16175.

This pathway is Histidine metabolism - Pluralibacter gergoviae.
KEGG pathway pge00340
Class: Metabolism > Amino acid metabolism

## Modules complete in this genome
* Histidine biosynthesis, PRPP => histidine (M00026)
* Histidine degradation, histidine => N-formiminoglutamate => glutamate (M00045)
